Organism: Streptomyces albireticuli. Proteins placed by automatic annotation (unreviewed entries).

Other members. Genes: CK936_03165 (A0A2A2DFM1)

Pathway: methylamine degradation (one-carbon metabolism) in Streptomyces albireticuli.
